Pathway: Thiamine metabolism - Pelecanus crispus (Dalmatian pelican)
KEGG pathway pcri00730
Organism: Pelecanus crispus (Dalmatian pelican) (Eukaryotes > Animals > Birds > other Neoaves)
Genes are placed on KEGG's reference pathway by orthology. The organism may not use every step.
Class: Metabolism > Metabolism of cofactors and vitamins

## Reactions
Thiamin monophosphate => Thiamine. Thiamin monophosphate + H2O <=> Thiamine + Orthophosphate (R02135, EC 3.1.3.1, 3.1.3.2). Catalysed by alkaline phosphatase: 104033373, 104033374; low molecular weight phosphotyrosine protein phosphatase: ACP1 (104033761), 104036421.
Thiamin diphosphate => Thiamin monophosphate. Thiamin diphosphate + H2O <=> Thiamin monophosphate + Orthophosphate (R00615, EC 3.6.1.15). Catalysed by nucleoside-triphosphatase: NTPCR (104033477).
Thiamin diphosphate => Thiamin triphosphate. Thiamin diphosphate + ADP <=> Thiamin triphosphate + AMP (R11319, EC 2.7.4.3). Catalysed by adenylate kinase: AK8 (104023871), AK4 (104026171), AK1 (104028484), AK5 (104030701), AK2 (104031725).
[Enzyme]-cysteine + L-Cysteine => [Enzyme]-S-sulfanylcysteine. [Enzyme]-cysteine + L-Cysteine <=> [Enzyme]-S-sulfanylcysteine + L-Alanine (R07460, EC 2.8.1.7). Catalysed by cysteine desulfurase: NFS1 (104036637).
